Organism: Zostera marina
Source: MapMan bin assignment (PLAZA 5.0)

Genes assigned to this bin (4):
Zosma01g27210, Zosma01g42920, Zosma02g03080, Zosma02g23130

MapMan bin: Solute transport > channels > MIP family > small basic intrinsic protein (SIP)
Identifier: 24.3.1.4
Parent bin: Solute transport > channels > MIP family
